Carbohydrate-active enzymes of one genome, by CAZy family (locus or protein name [GenBank protein]).
Glycoside Hydrolases (GH) in 32 proteins; GlycosylTransferases (GT) in 31 proteins; Carbohydrate Esterases (CE) in 2 proteins; Carbohydrate-Binding Modules (CBM) in 9 proteins

GH1 (1): DM292_19590 [AWT12258.1]
GH3 (2): DM292_10960 [AWT10667.1]; DM292_05085 [AWT12635.1]
GH5 (2): DM292_06380 [AWT09868.1]; DM292_12205 [AWT10895.1]
GH13 (8): DM292_08550 (TreS) [AWT10243.1]; DM292_08545 [AWT10242.1]; DM292_01760 [AWT09037.1]; DM292_01795 [AWT09044.1]; DM292_08615 [AWT10255.1]; DM292_19005 (TreS) [AWT12150.1]; DM292_16255 [AWT11643.1]; DM292_16260 [AWT11644.1]
GH13+CBM20 (1): DM292_01745 [AWT09034.1]
GH23 (5): DM292_03265 [AWT09306.1]; DM292_06415 [AWT09875.1]; DM292_04630 [AWT09554.1]; DM292_18165 [AWT11988.1]; DM292_09370 [AWT10388.1]
GH23+CBM50+CBM50+CBM50 (1): DM292_08105 [AWT12665.1]
GH37 (1): DM292_21040 (TreF) [AWT12530.1]
GH39 (1): DM292_10790 [AWT10637.1]
GH73 (1): DM292_12455 [AWT10940.1]
GH103 (2): DM292_00430 [AWT08792.1]; DM292_00395 (MltB) [AWT08785.1]
GH186 (1): DM292_05090 (MdoG) [AWT12637.1]
GHnc (2): DM292_05665 (MltG) [AWT09736.1]; DM292_00400 [AWT08786.1]
GT1 (1): DM292_21270 [AWT12574.1]
GT2 (6): DM292_06355 [AWT09863.1]; DM292_00125 [AWT08733.1]; DM292_10820 [AWT10642.1]; DM292_05095 [AWT12636.1]; DM292_15800 [AWT12724.1]; DM292_18940 [AWT12138.1]
GT4 (7): DM292_06300 [AWT09852.1]; DM292_00095 [AWT08727.1]; DM292_19580 [AWT12257.1]; DM292_10805 [AWT10640.1]; DM292_10780 [AWT10635.1]; DM292_12050 [AWT10867.1]; DM292_10795 [AWT10638.1]
GT5 (1): DM292_08630 [AWT10257.1]
GT9 (2): DM292_00090 (WaaC) [AWT08726.1]; DM292_00085 (WaaF) [AWT08725.1]
GT19 (1): DM292_11800 [AWT10817.1]
GT20 (1): DM292_02455 (OtsA) [AWT09159.1]
GT26 (1): DM292_06350 [AWT09862.1]
GT28 (1): DM292_13855 (MurG) [AWT11200.1]
GT30 (1): DM292_00195 [AWT08746.1]
GT35 (2): DM292_17135 [AWT11804.1]; DM292_09820 [AWT10464.1]
GT51 (3): DM292_02310 (MrcB) [AWT09139.1]; DM292_20570 [AWT12438.1]; DM292_15935 [AWT11583.1]
GT104 (1): DM292_06230 (EarP) [AWT09839.1]
GT119 (2): DM292_13860 (FtsW) [AWT11201.1]; DM292_00390 [AWT08784.1]
GT121 (1): DM292_00140 [AWT08735.1]
CE4 (1): DM292_03180 (PuuE) [AWT09291.1]
CE11 (1): DM292_13825 [AWT11194.1]
CBM41+CBM48+GH13 (1): DM292_03915 [AWT09418.1]
CBM48+GH13 (3): DM292_08625 (TreZ) [AWT10256.1]; DM292_08555 [AWT10244.1]; DM292_08605 (GlgX) [AWT10253.1]
CBM50 (2): DM292_11690 [AWT12695.1]; DM292_19050 [AWT12158.1]

Together, these records describe Pseudomonas sp. R2A2.